Acetoin degradation in Streptomyces tubercidicus

Class: Ketone degradation. Proteins placed by automatic annotation (unreviewed entries).

Other members. Genes: Stube_36100 (A0A640UTP5)
